MapMan bin: External stimuli response > pathogen > effector-triggered immunity (ETI) network > TNL-mediated effector-triggered immunity > regulatory protein (NRG)
Species: Brassica rapa
Database: MapMan bin assignment (PLAZA 5.0)
Identifier: 26.9.2.1.3
Parent bin: External stimuli response > pathogen > effector-triggered immunity (ETI) network > TNL-mediated effector-triggered immunity

Genes assigned to this bin (5):
- BraA09t36615Z
- BraA02t08859Z
- BraA09t36616Z
- BraA06t26585Z
- BraA07t29427Z
